MapMan bin: Photosynthesis > photorespiration
Species: Durio zibethinus
Database: MapMan bin assignment (PLAZA 5.0)
Identifier: 1.3
Parent bin: Photosynthesis
Child terms with annotated genes: Photosynthesis > photorespiration > phosphoglycolate phosphatase (2); Photosynthesis > photorespiration > glycolate oxidase (3); Photosynthesis > photorespiration > aminotransferase activities (4); Photosynthesis > photorespiration > glycine decarboxylase complex (11); Photosynthesis > photorespiration > serine hydroxymethyltransferase (SHM) (8); Photosynthesis > photorespiration > hydroxypyruvate reductase activities (7); Photosynthesis > photorespiration > glycerate kinase (2); Photosynthesis > photorespiration > glycerate:glycolate transporter (1)

Photosynthesis > photorespiration > phosphoglycolate phosphatase (2):
- Duzib192G0754
- Duzib177G0841

Photosynthesis > photorespiration > glycolate oxidase (3):
Duzib187G1396, Duzib213G0401, Duzib268G0795

Photosynthesis > photorespiration > aminotransferase activities (4):
Duzib251G0743, Duzib268G1209, Duzib150G0360, Duzib170G1108

Photosynthesis > photorespiration > glycine decarboxylase complex (11):
Duzib150G0748 Duzib212G0364 Duzib068G0590 Duzib151G0855 Duzib168G0564 Duzib187G0606 Duzib205G0864 Duzib052G0567 Duzib132G0550 Duzib084G0078 Duzib192G0808

Photosynthesis > photorespiration > serine hydroxymethyltransferase (SHM) (8):
Duzib093G1407, Duzib116G0294, Duzib132G0492, Duzib151G0931, Duzib187G1673, Duzib187G1840, Duzib264G0925, Duzib268G0762

Photosynthesis > photorespiration > hydroxypyruvate reductase activities (7):
Duzib084G0226, Duzib132G0804, Duzib138G0936, Duzib138G1579, Duzib138G1865, Duzib205G1278, Duzib235G1017

Photosynthesis > photorespiration > glycerate kinase (2):
Duzib192G0909, Duzib235G1168

Photosynthesis > photorespiration > glycerate:glycolate transporter (1):
- Duzib205G1724
